RNA processing > organelle machinery > RNA modification > tRNA modification > GTPase (TrmE)
Digitaria exilis, MapMan bin assignment (PLAZA 5.0)

Identifier: 16.11.3.1.2
Parent bin: RNA processing > organelle machinery > RNA modification > tRNA modification

Genes assigned to this bin (2):
- Dexi6A01G0012910
- Dexi6B01G0011100
